10089 (GEMsforTrophicLevels): Pantothenate and CoA biosynthesis
Organism: Mus caroli
20 reactions and 14 genes.

1. HMR_4715, EC 2.7.1.33, 2.7.1.34
   ATP + pantetheine → ADP + H+ + phosphopantetheine  (mitochondria)
   Genes: Pank3 or Pank1 or Pank2 or Pank4
   Evidence: PMID 13163064, 15105273, 15659606

2. HMR_4499, EC 3.1.4.14
   H+ + mitoApo-[ACP] + phosphopantetheine → H2O + mitoACP  (mitochondria)
   Evidence: PMID 5553404, 5671058

3. HMR_4734, EC 2.7.7.3
   ATP + H+ + phosphopantetheine → dephospho-CoA + PPi  (mitochondria)
   Genes: Coasy
   Evidence: PMID 11923312, 11994049, 13163064, 15893380

4. HMR_4058, EC 2.7.1.24
   ATP + dephospho-CoA → ADP + CoA + H+  (mitochondria)
   Genes: Coasy
   Evidence: PMID 11923312, 11994049, 13163064, 15893380

5. HMR_4731, EC 2.7.1.33
   (R)-4-phosphopantothenoyl-cysteine + ADP + H+ ⇌ ATP + N-pantothenoylcysteine  (mitochondria)
   Genes: Pank3 or Pank1 or Pank2 or Pank4
   Evidence: PMID 10625688, 13630913, 15105273, 15659606, 16040613

6. HMR_4733, EC 4.1.1.36
   (R)-4-phosphopantothenoyl-cysteine + H+ → CO2 + phosphopantetheine  (mitochondria)
   Genes: Ppcdc
   Evidence: PMID 11923312, 13630913, 15893380, 4459135, 6061681

7. HMR_7731, EC 3.1.3.2
   CoA + H2O → dephospho-CoA + Pi  (lysosome)
   Genes: Acp2

8. HMR_3871, EC 2.7.1.24
   ATP + dephospho-CoA → ADP + CoA + H+  (cytosol)
   Genes: Coasy
   Evidence: PMID 11923312, 11994049, 13163064, 15893380

9. HMR_4498, EC 3.1.4.14
   [ACP] + H2O → apo-[ACP] + H+ + phosphopantetheine  (cytosol)
   Evidence: PMID 220505, 5671058

10. HMR_4500, EC 2.7.8.-
   apo-[ACP] + CoA → [ACP] + H+ + PAP  (cytosol)
   Genes: Aasdhppt
   Evidence: PMID 12815048, 4561013

11. HMR_4727, EC 2.7.7.3
   ATP + H+ + phosphopantetheine ⇌ dephospho-CoA + PPi  (cytosol)
   Genes: Coasy
   Evidence: PMID 11923312, 11994049, 13163064, 15893380

12. HMR_4732, EC 3.6.1.9
   dephospho-CoA + H2O → AMP + 2 H+ + phosphopantetheine  (cytosol)
   Genes: Enpp1 or Enpp3
   Evidence: PMID 11579996, 11946484

13. HMR_8792
   H2O + phosphopantetheine → pantetheine + Pi  (cytosol)

14. HMR_4714, EC 2.7.1.33, 2.7.1.34
   ATP + pantetheine → ADP + H+ + phosphopantetheine  (cytosol)
   Genes: Pank3 or Pank1 or Pank2 or Pank4
   Evidence: PMID 13163064, 15105273, 15659606

15. HMR_4717, EC 3.5.1.92
   H2O + pantetheine ⇌ cysteamine + pantothenate  (cytosol)
   Genes: Vnn1
   Evidence: PMID 13163064

16. HMR_4718, EC 2.7.1.33
   ATP + pantothenate → ADP + D-4-phosphopantothenate + H+  (cytosol)
   Genes: Pank3 or Pank1 or Pank2 or Pank4
   Evidence: PMID 10625688, 11923312, 13630913, 15105273, 15659606, 15893380, 16040613, 17242360, 2995137, 2999132, 4337331, 7084227

17. HMR_4723, EC 6.3.2.5
   CTP + cysteine + D-4-phosphopantothenate → (R)-4-phosphopantothenoyl-cysteine + CMP + H+ + PPi  (cytosol)
   Genes: Ppcs
   Evidence: PMID 11923312, 12906824, 15893380

18. HMR_4725, EC 4.1.1.36
   (R)-4-phosphopantothenoyl-cysteine + H+ → CO2 + phosphopantetheine  (cytosol)
   Genes: Ppcdc
   Evidence: PMID 11923312, 13630913, 15893380, 4459135, 6061681

19. HMR_4730, EC 2.7.1.33
   (R)-4-phosphopantothenoyl-cysteine + ADP + H+ ⇌ ATP + N-pantothenoylcysteine  (cytosol)
   Genes: Pank3 or Pank1 or Pank2 or Pank4
   Evidence: PMID 10625688, 13630913, 15105273, 15659606, 16040613

20. HMR_4716, EC 4.1.1.30
   H+ + N-pantothenoylcysteine → CO2 + pantetheine  (cytosol)
   Genes: Syce2 or Gcdh
   Evidence: PMID 13163064

Genes: Coasy, Aasdhppt, Pank3, Pank1, Pank2, Pank4, Syce2, Gcdh, Vnn1, Ppcs, Ppcdc, Enpp1, Enpp3, Acp2